Fatty acid beta-oxidation in Micromonospora inyonensis

Class: Lipid metabolism. Proteins placed by automatic annotation (unreviewed entries).

Member: 3-hydroxyacyl-CoA dehydrogenase (EC 1.1.1.35). Genes: GA0074694_5999 (A0A1C6SPD4)
  a (3S)-3-hydroxyacyl-CoA + NAD(+) = a 3-oxoacyl-CoA + NADH + H(+) [RHEA:22432]
